NUDC: predicted functional interactions
Reactome functional interaction network. Organism: Homo sapiens.

- NUDC has a predicted functional interaction (classifier score) with ANLN (0.88), ATXN10 (0.89), BAG2 (0.88), CCT8 (0.91), CLTC (0.88), DNAJA1 (0.88), DNAJA2 (0.91), DNAJB1 (0.91), DNAJB4 (0.91), EML1 (0.91), EPB41L2 (0.88), HSP90AA1 (0.93), HSP90AB1 (0.93), HSPA8 (0.90), KARS1 (0.88), KIF23 (0.88), PDIA4 (0.88), PRPF19 (0.89), STIP1 (0.88), TUBB (0.91).